SLC45A4
Organism: Homo sapiens
Evidence: text mining, prediction, high-throughput screens or automatic expansion of pathway diagrams; not curated as such by hand
Identifier: Q5BKX6
Protein name: Polyamine-transporter SLC45A4

Text-mined or predicted regulation:
- Transcription factors without a cited paper, each regulates transcription of SLC45A4: CEBPA, CTCF, E2F1, EGR1, ESR1, ETS1, FOS, GATA2, GATA3, SOX2, STAT1, TAL1, VDR [PAZAR, DoRothEA confidence D]; CEBPB, EP300, FOXA2, NR3C1, RXRA [ENCODE-proximal]; FOXA1, TFAP2C [ENCODE-proximal, PAZAR, DoRothEA confidence D]; HNF4A [ENCODE-proximal, HOCOMOCO, PAZAR, DoRothEA confidence C]; HSF1 [HOCOMOCO, JASPAR, ReMap, DoRothEA confidence C]; NR2F1, SOX9 [ReMap, DoRothEA confidence D]